MapMan bin: Protein homeostasis > ubiquitin-proteasome system > ubiquitin-fold protein conjugation > ubiquitin conjugation (ubiquitylation) > ubiquitin-ligase E3 activities > RING-domain E3 ligase activities > RING-HC-class E3 ligase
Species: Cucumis sativus L.
Database: MapMan bin assignment (PLAZA 5.0)
Identifier: 19.2.2.1.4.3.2
Parent bin: Protein homeostasis > ubiquitin-proteasome system > ubiquitin-fold protein conjugation > ubiquitin conjugation (ubiquitylation) > ubiquitin-ligase E3 activities > RING-domain E3 ligase activities

Genes assigned to this bin (36):
CsaV3_1G000970 CsaV3_1G009260 CsaV3_1G012230 CsaV3_1G029480 CsaV3_1G036140 CsaV3_2G007900 CsaV3_2G012750 CsaV3_2G025150 CsaV3_2G028400 CsaV3_3G007480 CsaV3_3G012040 CsaV3_3G032490 CsaV3_3G033840 CsaV3_3G034950 CsaV3_3G038710 CsaV3_3G042930 CsaV3_4G023460 CsaV3_4G024910 CsaV3_4G033770 CsaV3_5G005740 CsaV3_5G025490 CsaV3_5G026990 CsaV3_5G030620 CsaV3_5G030640 CsaV3_5G030810
CsaV3_6G003900 CsaV3_6G012970 CsaV3_6G013390 CsaV3_6G016940 CsaV3_6G041270 CsaV3_6G042520 CsaV3_6G048090 CsaV3_6G050040 CsaV3_6G050110 CsaV3_7G004390 CsaV3_7G028540
